Pyrimidine metabolism - Python bivittatus (Burmese python)
KEGG pathway pbi00240
Organism: Python bivittatus (Burmese python) (Eukaryotes > Animals > Reptiles > Squamata)
Derived from the reference map by orthology, which does not show that the pathway is active here.
Class: Metabolism > Nucleotide metabolism

## Pyrimidine degradation, uracil => beta-alanine, thymine => 3-aminoisobutanoate (module M00046, complete in this genome)
1) Uracil <=> 5,6-Dihydrouracil. 5,6-Dihydrouracil + NADP+ <=> Uracil + NADPH + H+ (R00978, EC 1.3.1.2). Catalysed by dihydropyrimidine dehydrogenase (NADP+): DPYD (103065336).
2) 5,6-Dihydrouracil <=> 3-Ureidopropionate. 5,6-Dihydrouracil + H2O <=> 3-Ureidopropionate (R02269, EC 3.5.2.2). Catalysed by dihydropyrimidinase: DPYS (103047999).
3) 3-Ureidopropionate => beta-Alanine. 3-Ureidopropionate + H2O <=> beta-Alanine + CO2 + Ammonia (R00905, EC 3.5.1.6). Catalysed by beta-ureidopropionase: UPB1 (103054266).
4) New starting compound: Thymine <=> (R)-5,6-Dihydrothymine. (R)-5,6-Dihydrothymine + NADP+ <=> Thymine + NADPH + H+ (R01415, EC 1.3.1.2). Catalysed by dihydropyrimidine dehydrogenase (NADP+): DPYD.
5) (R)-5,6-Dihydrothymine <=> (R)-3-Ureidoisobutyrate. (R)-5,6-Dihydrothymine + H2O <=> (R)-3-Ureidoisobutyrate (R03055, EC 3.5.2.2). Catalysed by dihydropyrimidinase: DPYS.
6) (R)-3-Ureidoisobutyrate => (R)-3-Amino-2-methylpropanoate. (R)-3-Ureidoisobutyrate + H2O <=> (R)-3-Amino-2-methylpropanoate + CO2 + Ammonia (R04666, EC 3.5.1.6). Catalysed by beta-ureidopropionase: UPB1.

## Pyrimidine deoxyribonucleotide biosynthesis, UDP => dTTP (module M00938, complete in this genome)
1) UDP => dUDP. dUDP + Thioredoxin disulfide + H2O <=> Thioredoxin + UDP (R02018, EC 1.17.4.1). Catalysed by ribonucleoside-diphosphate reductase subunit M1: RRM1 (103055237); ribonucleoside-diphosphate reductase subunit M2: RRM2 (103049984), RRM2B (103062671).
2) dUDP <=> dUTP. ATP + dUDP <=> ADP + dUTP (R02331, EC 2.7.4.6). Catalysed by nucleoside-diphosphate kinase: NME4 (103055318), NME6 (103056440), 103059065, NME7 (103060958), NME3 (103064683); adenylate/nucleoside-diphosphate kinase: AK9 (103057116).
3) dUTP => dUMP. dUTP + H2O <=> dUMP + Diphosphate (R02100, EC 3.6.1.23). Catalysed by dUTP diphosphatase: DUT (103059767).
4) dUMP => dTMP. dUMP + 5,10-Methylenetetrahydrofolate <=> Dihydrofolate + dTMP (R02101, EC 2.1.1.45). Catalysed by thymidylate synthase: TYMS (103051599).
5) dTMP => dTDP. ATP + dTMP <=> ADP + dTDP (R02094, EC 2.7.4.9). Catalysed by dTMP kinase: DTYMK (103061534).
6) dTDP <=> dTTP. ATP + dTDP <=> ADP + dTTP (R02093, EC 2.7.4.6). Catalysed by nucleoside-diphosphate kinase: NME4, NME6, 103059065, NME7, NME3; adenylate/nucleoside-diphosphate kinase: AK9.

## Pyrimidine ribonucleotide biosynthesis, UMP => UDP/UTP,CDP/CTP (module M00052, complete in this genome)
1) UMP <=> UDP. ATP + UMP <=> ADP + UDP (R00158, EC 2.7.4.14). Catalysed by UMP-CMP kinase: CMPK1 (103054958); UMP-CMP kinase 2, mitochondrial: CMPK2 (103067607).
2) UDP <=> UTP. ATP + UDP <=> ADP + UTP (R00156, EC 2.7.4.6). Catalysed by nucleoside-diphosphate kinase: NME4, NME6, 103059065, NME7, NME3; adenylate/nucleoside-diphosphate kinase: AK9.
3) UTP => CTP. ATP + UTP + Ammonia <=> ADP + Orthophosphate + CTP (R00571, EC 6.3.4.2). Catalysed by CTP synthase: CTPS1 (103057280), CTPS2 (103065893). Alternatively: ATP + UTP + L-Glutamine + H2O <=> ADP + Orthophosphate + CTP + L-Glutamate (R00573, EC 6.3.4.2). Catalysed by CTP synthase: CTPS1, CTPS2.
4) CTP <=> CDP. ATP + CDP <=> ADP + CTP (R00570, EC 2.7.4.6). Catalysed by nucleoside-diphosphate kinase: NME4, NME6, 103059065, NME7, NME3; adenylate/nucleoside-diphosphate kinase: AK9.

## Deoxyribonucleotide biosynthesis, ADP/GDP/CDP/UDP => dATP/dGTP/dCTP/dUTP (module M00053, complete in this genome)
1) ADP => dADP. dADP + Thioredoxin disulfide + H2O <=> Thioredoxin + ADP (R02017, EC 1.17.4.1). Catalysed by ribonucleoside-diphosphate reductase subunit M1: RRM1; ribonucleoside-diphosphate reductase subunit M2: RRM2, RRM2B.
2) dADP => dATP. ATP + dADP <=> ADP + dATP (R01137, EC 2.7.4.6). Catalysed by nucleoside-diphosphate kinase: NME4, NME6, 103059065, NME7, NME3; adenylate/nucleoside-diphosphate kinase: AK9.
3) New starting compound: GDP => dGDP. dGDP + Thioredoxin disulfide + H2O <=> GDP + Thioredoxin (R02019, EC 1.17.4.1). Catalysed by ribonucleoside-diphosphate reductase subunit M1: RRM1; ribonucleoside-diphosphate reductase subunit M2: RRM2, RRM2B.
4) dGDP => dGTP. ATP + dGDP <=> ADP + dGTP (R01857, EC 2.7.4.6). Catalysed by nucleoside-diphosphate kinase: NME4, NME6, 103059065, NME7, NME3; adenylate/nucleoside-diphosphate kinase: AK9.
5) New starting compound: CDP => dCDP. dCDP + Thioredoxin disulfide + H2O <=> Thioredoxin + CDP (R02024, EC 1.17.4.1). Catalysed by ribonucleoside-diphosphate reductase subunit M1: RRM1; ribonucleoside-diphosphate reductase subunit M2: RRM2, RRM2B.
6) dCDP <=> dCTP. ATP + dCDP <=> ADP + dCTP (R02326, EC 2.7.4.6). Catalysed by nucleoside-diphosphate kinase: NME4, NME6, 103059065, NME7, NME3; adenylate/nucleoside-diphosphate kinase: AK9.
7) New starting compound: UDP => dUDP. Reaction R02018 (RRM1, RRM2, RRM2B), as in step 1 of module M00938.
8) dUDP <=> dUTP. Reaction R02331 (NME4, NME6, 103059065, NME7, NME3, AK9), as in step 2 of module M00938.

## De novo pyrimidine biosynthesis, glutamine (+ PRPP) => UMP (module M00051, partly present)
1) L-Glutamine => Carbamoyl phosphate. 2 ATP + L-Glutamine + HCO3- + H2O <=> 2 ADP + Orthophosphate + L-Glutamate + Carbamoyl phosphate (R00575, EC 6.3.5.5). Catalysed by carbamoyl-phosphate synthase / aspartate carbamoyltransferase / dihydroorotase: CAD (103060670).
2) Carbamoyl phosphate => N-Carbamoyl-L-aspartate. Carbamoyl phosphate + L-Aspartate <=> Orthophosphate + N-Carbamoyl-L-aspartate (R01397, EC 2.1.3.2). Catalysed by carbamoyl-phosphate synthase / aspartate carbamoyltransferase / dihydroorotase: CAD.
3) N-Carbamoyl-L-aspartate <=> (S)-Dihydroorotate. (S)-Dihydroorotate + H2O <=> N-Carbamoyl-L-aspartate (R01993, EC 3.5.2.3). Catalysed by carbamoyl-phosphate synthase / aspartate carbamoyltransferase / dihydroorotase: CAD.
4) (S)-Dihydroorotate <=> Orotate. (S)-Dihydroorotate + Quinone <=> Orotate + Hydroquinone (R01868, EC 1.3.5.2). Catalysed by dihydroorotate dehydrogenase: DHODH (103065489).
5) Orotate + 5-Phospho-alpha-D-ribose 1-diphosphate <=> Orotidine 5'-phosphate. Orotidine 5'-phosphate + Diphosphate <=> Orotate + 5-Phospho-alpha-D-ribose 1-diphosphate (R01870, EC 2.4.2.10). Catalysed by uridine monophosphate synthetase: UMPS (103054247).
6) Orotidine 5'-phosphate => UMP. Orotidine 5'-phosphate <=> UMP + CO2 (R00965, EC 4.1.1.23). Catalysed by uridine monophosphate synthetase: UMPS.

## Further reactions
- UMP => Uridine. UMP + H2O <=> Uridine + Orthophosphate (R00963, EC 3.1.3.5). Catalysed by 5'-nucleotidase: NT5C1A (103048720), NT5M (103063664), NT5C2 (103064012), NT5C1B (103065373), NT5C (103066426); 5'-nucleotidase: NT5E (103061345).
- Uridine => UMP. ATP + Uridine <=> ADP + UMP (R00964, EC 2.7.1.48). Catalysed by uridine kinase: UCKL1 (103060004), UCK2 (103060825), 103062425, UCK1 (103062847).
- Uracil <=> Pseudouridine 5'-phosphate. Uracil + D-Ribose 5-phosphate <=> Pseudouridine 5'-phosphate + H2O (R01055, EC 4.2.1.70). Catalysed by pseudouridylate synthase / pseudouridine kinase: 112540522.
- Uridine => UMP. UTP + Uridine <=> UDP + UMP (R00967). Catalysed by uridine kinase: UCKL1, UCK2, 103062425, UCK1.
- Uridine => UMP. GTP + Uridine <=> GDP + UMP (R00968, EC 2.7.1.48). Catalysed by uridine kinase: UCKL1, UCK2, 103062425, UCK1.
- Uridine => UMP. ITP + Uridine <=> IDP + UMP (R00970). Catalysed by uridine kinase: UCKL1, UCK2, 103062425, UCK1.
- Uridine <=> Uracil. Uridine + Orthophosphate <=> Uracil + alpha-D-Ribose 1-phosphate (R01876, EC 2.4.2.3). Catalysed by uridine phosphorylase: UPP1 (103053002), UPP2 (103054352).
- Uridine => UMP. dGTP + Uridine <=> dGDP + UMP (R01880). Catalysed by uridine kinase: UCKL1, UCK2, 103062425, UCK1.
- Uridine => UMP. dTTP + Uridine <=> dTDP + UMP (R02097). Catalysed by uridine kinase: UCKL1, UCK2, 103062425, UCK1.
- Uridine => UMP. dCTP + Uridine <=> dCDP + UMP (R02327). Catalysed by uridine kinase: UCKL1, UCK2, 103062425, UCK1.
- Uridine => UMP. dUTP + Uridine <=> dUDP + UMP (R02332). Catalysed by uridine kinase: UCKL1, UCK2, 103062425, UCK1.
- UDP => UMP. UDP + H2O <=> UMP + Orthophosphate (R00155, EC 3.6.1.5, 3.6.1.6). Catalysed by apyrase: ENTPD3 (103052703), ENTPD1 (103053833), ENTPD8 (103066259); ectonucleoside triphosphate diphosphohydrolase 5/6: ENTPD6 (103048410), ENTPD5 (103054355); soluble calcium-activated nucleotidase 1: CANT1 (103051878); ectonucleoside triphosphate diphosphohydrolase 4: ENTPD4 (103056945).
- dUMP => dUDP. ATP + dUMP <=> ADP + dUDP (R02098, EC 2.7.4.9). Catalysed by dTMP kinase: DTYMK.
- dUMP => Deoxyuridine. dUMP + H2O <=> Deoxyuridine + Orthophosphate (R02102, EC 3.1.3.5, 3.1.3.89). Catalysed by 5'-nucleotidase: NT5C1A, NT5M, NT5C2, NT5C1B, NT5C; 5'-deoxynucleotidase: HDDC2 (103060907); 5'-nucleotidase: NT5E.
- Deoxyuridine => dUMP. ATP + Deoxyuridine <=> ADP + dUMP (R02099, EC 2.7.1.21). Catalysed by thymidine kinase: TK1 (103065078), TK2 (103065940).
- Deoxyuridine <=> Uracil. Deoxyuridine + Orthophosphate <=> Uracil + 2-Deoxy-D-ribose 1-phosphate (R02484, EC 2.4.2.3, 2.4.2.4). Catalysed by uridine phosphorylase: UPP1, UPP2; thymidine phosphorylase: TYMP (103063918).
- dTMP => Thymidine. dTMP + H2O <=> Thymidine + Orthophosphate (R01569, EC 3.1.3.5, 3.1.3.89). Catalysed by 5'-nucleotidase: NT5C1A, NT5M, NT5C2, NT5C1B, NT5C; 5'-deoxynucleotidase: HDDC2; 5'-nucleotidase: NT5E.
- Thymidine => dTMP. ATP + Thymidine <=> ADP + dTMP (R01567, EC 2.7.1.21). Catalysed by thymidine kinase: TK1, TK2.
- Thymidine <=> Thymine + 2-Deoxy-D-ribose 1-phosphate. Thymidine + Orthophosphate <=> Thymine + 2-Deoxy-D-ribose 1-phosphate (R01570, EC 2.4.2.4). Catalysed by thymidine phosphorylase: TYMP.
- dTDP => dTMP. dTDP + H2O <=> dTMP + Orthophosphate (R02092, EC 3.6.1.5). Catalysed by apyrase: ENTPD3, ENTPD1, ENTPD8.
- dTTP => dTDP. dTTP + H2O <=> dTDP + Orthophosphate (R02095, EC 3.6.1.5). Catalysed by apyrase: ENTPD3, ENTPD1, ENTPD8.
- dTTP => dTMP. dTTP + H2O <=> dTMP + Diphosphate (R11323, EC 3.6.1.9). Catalysed by ectonucleotide pyrophosphatase/phosphodiesterase family member 1/3: ENPP1 (103048469), ENPP3 (103048850).
- UTP => UDP. UTP + H2O <=> UDP + Orthophosphate (R00159, EC 3.6.1.5). Catalysed by apyrase: ENTPD3, ENTPD1, ENTPD8.
- UTP => UMP. UTP + H2O <=> UMP + Diphosphate (R00662, EC 3.6.1.9). Catalysed by ectonucleotide pyrophosphatase/phosphodiesterase family member 1/3: ENPP1, ENPP3.
- CTP => CMP. CTP + H2O <=> CMP + Diphosphate (R00515, EC 3.6.1.9). Catalysed by ectonucleotide pyrophosphatase/phosphodiesterase family member 1/3: ENPP1, ENPP3.
- Cytidine => CMP. ATP + Cytidine <=> ADP + CMP (R00513, EC 2.7.1.48). Catalysed by uridine kinase: UCKL1, UCK2, 103062425, UCK1.
- CMP => Cytidine. CMP + H2O <=> Cytidine + Orthophosphate (R00511, EC 3.1.3.5, 3.1.3.91). Catalysed by 5'-nucleotidase: NT5C1A, NT5M, NT5C2, NT5C1B, NT5C; 5'-nucleotidase: NT5E; 7-methylguanosine nucleotidase: NT5C3A (103064365), NT5C3B (103067531).
- Cytidine => CMP. UTP + Cytidine <=> UDP + CMP (R00516). Catalysed by uridine kinase: UCKL1, UCK2, 103062425, UCK1.
- CMP <=> CDP. ATP + CMP <=> ADP + CDP (R00512, EC 2.7.4.14). Catalysed by UMP-CMP kinase: CMPK1; UMP-CMP kinase 2, mitochondrial: CMPK2.
- CDP => CMP. CDP + H2O <=> CMP + Orthophosphate (R00514, EC 3.6.1.5). Catalysed by apyrase: ENTPD3, ENTPD1, ENTPD8.
- dCTP => dCMP. dCTP + H2O <=> dCMP + Diphosphate (R01668, EC 3.6.1.12). Catalysed by dCTP diphosphatase: DCTPP1 (103056195).
- dCMP => dUMP. dCMP + H2O <=> dUMP + Ammonia (R01663, EC 3.5.4.12). Catalysed by dCMP deaminase: DCTD (103062388).
- dCMP => Deoxycytidine. dCMP + H2O <=> Deoxycytidine + Orthophosphate (R01664, EC 3.1.3.5, 3.1.3.89). Catalysed by 5'-nucleotidase: NT5C1A, NT5M, NT5C2, NT5C1B, NT5C; 5'-deoxynucleotidase: HDDC2; 5'-nucleotidase: NT5E.
- Deoxycytidine => dCMP. ATP + Deoxycytidine <=> ADP + dCMP (R01666, EC 2.7.1.74). Catalysed by deoxycitidine/deoxyadenosine/deoxyguanosine kinase: DCK (103059568).
- dCMP <=> dCDP. ATP + dCMP <=> ADP + dCDP (R01665, EC 2.7.4.14). Catalysed by UMP-CMP kinase: CMPK1; UMP-CMP kinase 2, mitochondrial: CMPK2.
- 2'-Deoxy-5-hydroxymethylcytidine-5'-diphosphate => 2'-Deoxy-5-hydroxymethylcytidine-5'-triphosphate. 2'-Deoxy-5-hydroxymethylcytidine-5'-diphosphate + ATP <=> 2'-Deoxy-5-hydroxymethylcytidine-5'-triphosphate + ADP (R00139, EC 2.7.4.6). Catalysed by nucleoside-diphosphate kinase: NME4, NME6, 103059065, NME7, NME3.
- Deoxycytidine => Deoxyuridine. Deoxycytidine + H2O <=> Deoxyuridine + Ammonia (R02485, EC 3.5.4.5). Catalysed by cytidine deaminase: CDA (103059064).
- Cytidine => CMP. GTP + Cytidine <=> GDP + CMP (R00517, EC 2.7.1.48). Catalysed by uridine kinase: UCKL1, UCK2, 103062425, UCK1.
- Cytidine => CMP. dATP + Cytidine <=> dADP + CMP (R01548). Catalysed by uridine kinase: UCKL1, UCK2, 103062425, UCK1.
- Cytidine => Uridine. Cytidine + H2O <=> Uridine + Ammonia (R01878, EC 3.5.4.5). Catalysed by cytidine deaminase: CDA.
- Cytidine => CMP. dGTP + Cytidine <=> dGDP + CMP (R02091). Catalysed by uridine kinase: UCKL1, UCK2, 103062425, UCK1.
- Cytidine => CMP. dCTP + Cytidine <=> dCDP + CMP (R02371). Catalysed by uridine kinase: UCKL1, UCK2, 103062425, UCK1.
- Cytidine => CMP. dUTP + Cytidine <=> dUDP + CMP (R02372). Catalysed by uridine kinase: UCKL1, UCK2, 103062425, UCK1.
- CTP => CDP. CTP + H2O <=> CDP + Orthophosphate (R00569, EC 3.6.1.5). Catalysed by apyrase: ENTPD3, ENTPD1, ENTPD8.
- P1,P4-Bis(5'-uridyl) tetraphosphate => UTP. P1,P4-Bis(5'-uridyl) tetraphosphate + H2O <=> UTP + UMP (R00969, EC 3.6.1.17). Catalysed by bis(5'-nucleosidyl)-tetraphosphatase: NUDT2 (103055787).
- Pseudouridine => Pseudouridine 5'-phosphate. ATP + Pseudouridine <=> ADP + Pseudouridine 5'-phosphate (R03315, EC 2.7.1.83). Catalysed by pseudouridylate synthase / pseudouridine kinase: 112540522.

## Modules complete in this genome
- Pyrimidine degradation, uracil => beta-alanine, thymine => 3-aminoisobutanoate (M00046)
- Pyrimidine ribonucleotide biosynthesis, UMP => UDP/UTP,CDP/CTP (M00052)
- Deoxyribonucleotide biosynthesis, ADP/GDP/CDP/UDP => dATP/dGTP/dCTP/dUTP (M00053)
- Pyrimidine deoxyribonucleotide biosynthesis, UDP => dTTP (M00938)
